DTDP-L-rhamnose biosynthesis in Corynebacterium stationis

Class: Carbohydrate biosynthesis. Proteins placed by automatic annotation (unreviewed entries).

Other members. Genes: AYJ05_04070 (A0A177ID06)
